Carbohydrate-active enzymes of one genome, by CAZy family (locus or protein name [GenBank protein]).
Glycoside Hydrolases (GH) in 30 proteins; GlycosylTransferases (GT) in 30 proteins; Polysaccharide Lyases (PL) in 10 proteins; Carbohydrate Esterases (CE) in 2 proteins; Carbohydrate-Binding Modules (CBM) in 9 proteins

GH1 (1): EXU30_17385 [QBF84246.1]
GH3 (2): EXU30_17395 [QBF84248.1]; EXU30_18155 (NagZ) [QBF84376.1]
GH13 (5): EXU30_00980 [QBF84744.1]; EXU30_00960 [QBF81425.1]; EXU30_15015 [QBF84928.1]; EXU30_00975 [QBF84743.1]; EXU30_03615 [QBF81886.1]
GH15 (1): EXU30_00995 [QBF81429.1]
GH20 (1): EXU30_03080 [QBF81791.1]
GH23 (3): EXU30_02155 [QBF81627.1]; EXU30_09075 [QBF84855.1]; EXU30_03825 (MltF) [QBF81922.1]
GH23+CBM50+CBM50+CBM50 (1): EXU30_20045 [QBF84992.1]
GH26 (1): EXU30_13845 [QBF83659.1]
GH43+CBM91 (1): EXU30_13855 [QBF83661.1]
GH73 (1): EXU30_02895 (FlgJ) [QBF81758.1]
GH77 (1): EXU30_16100 (MalQ) [QBF84944.1]
GH94 (1): EXU30_03745 [QBF84781.1]
GH97 (1): EXU30_00985 [QBF81427.1]
GH103 (2): EXU30_18755 [QBF84475.1]; EXU30_06215 (MltB) [QBF82334.1]
GHnc (5): EXU30_05025 [QBF84798.1]; EXU30_15225 [QBF84934.1]; EXU30_19405 [QBF84596.1]; EXU30_06220 [QBF82335.1]; EXU30_19230 (MltG) [QBF84563.1]
GT2 (8): EXU30_03510 [QBF81869.1]; EXU30_03415 [QBF81850.1]; EXU30_01440 [QBF81509.1]; EXU30_03405 [QBF81848.1]; EXU30_10570 [QBF83091.1]; EXU30_17240 [QBF84221.1]; EXU30_17615 [QBF84287.1]; EXU30_03410 [QBF81849.1]
GT2+GTnc (1): EXU30_03435 [QBF81854.1]
GT4 (1): EXU30_07235 [QBF82512.1]
GT5 (1): EXU30_16125 [QBF84028.1]
GT9 (3): EXU30_10950 [QBF83155.1]; EXU30_10890 [QBF83144.1]; EXU30_10930 [QBF84881.1]
GT19 (1): EXU30_17175 [QBF84209.1]
GT25 (1): EXU30_10945 [QBF83154.1]
GT26 (1): EXU30_17235 [QBF84220.1]
GT28 (1): EXU30_12010 (MurG) [QBF83347.1]
GT30 (1): EXU30_10920 [QBF83150.1]
GT35 (1): EXU30_16115 [QBF84027.1]
GT51 (2): EXU30_12600 [QBF83444.1]; EXU30_06310 (MrcB) [QBF82352.1]
GT81 (1): EXU30_03620 [QBF81887.1]
GT104 (1): EXU30_19565 (EarP) [QBF84624.1]
GT119 (2): EXU30_12005 (FtsW) [QBF83346.1]; EXU30_06210 (RodA) [QBF82333.1]
GTnc (3): EXU30_03495 [QBF81866.1]; EXU30_17610 [QBF84286.1]; EXU30_16030 (fragment) [QBF84012.1]
PL6 (2): EXU30_09995 [QBF82987.1]; EXU30_09990 [QBF82986.1]
PL7 (5): EXU30_01260 [QBF81474.1]; EXU30_10010 [QBF82989.1]; EXU30_08360 [QBF82700.1]; alginate lyase (EXU30_00500) [QBF84735.1]; EXU30_10000 [QBF82988.1]
PL17 (2): EXU30_09955 [QBF82979.1]; EXU30_09960 [QBF82980.1]
PL38 (1): EXU30_10005 [QBF84868.1]
CE9 (1): EXU30_03065 (NagA) [QBF81788.1]
CE11 (1): EXU30_12035 [QBF83352.1]
CBM41+CBM48+GH13 (1): EXU30_04250 [QBF81998.1]
CBM48+GH13 (2): EXU30_16110 (GlgX) [QBF84026.1]; EXU30_16105 (GlgB) [QBF84025.1]
CBM50 (3): EXU30_05155 [QBF82154.1]; EXU30_10480 [QBF83075.1]; EXU30_06550 [QBF82396.1]

The entry described above is Shewanella maritima D4-2.